A KEGG organism pathway
Organism: Trichechus manatus latirostris (Florida manatee) (Eukaryotes > Animals > Mammals > other Eutheria)
Genes are placed on KEGG's reference pathway by orthology. The organism may not use every step.

Genes
POLE3 (101358563): DNA polymerase epsilon subunit 3 [K02326; EC 2.7.7.7]
RUVBL1 (101347626): ruvB-like 1 [K04499; EC 5.6.2.4]
UCHL5 (101341253): ubiquitin carboxyl-terminal hydrolase L5 [K05610; EC 3.4.19.12]
ACTG1 (101344372): actin, cytoplasmic 2 [K05692]
ACTB (101358156): actin, cytoplasmic 1 [K05692]
HDAC2 (101342476): histone deacetylase 2 isoform X1 [K06067; EC 3.5.1.98]
HDAC1 (101357779): histone deacetylase 1 [K06067; EC 3.5.1.98]
TRRAP (101351950): transformation/transcription domain-associated protein [K08874]
YY1 (101349288): transcriptional repressor protein YY1 isoform X1 [K09201]
YY2 (101354446): transcription factor YY2 [K09201]
RBBP4 (101355253): histone-binding protein RBBP4 isoform X2 [K10752]
101340334: histone H2A type 1-H [K11251]
101340592: histone H2A type 1 [K11251]
101340859: histone H2A type 1-D [K11251]
101341184: histone H2A.J [K11251]
101343723: histone H2A type 3-like [K11251]
101344492: histone H2A type 3 [K11251]
101344812: histone H2AX [K11251]
101346422: core histone macro-H2A.1 isoform X1 [K11251]
101348798: histone H2A.V [K11251]
101348834: LOW QUALITY PROTEIN: histone H2A type 1-H [K11251]
101349604: histone H2A type 1 isoform X1 [K11251]
101349824: histone H2A type 1-D [K11251]
101350083: histone H2A type 1-D [K11251]
101352393: histone H2A type 1-B/E [K11251]
101352653: histone H2A type 1-B/E-like [K11251]
101353686: histone H2A-Bbd type 1-like [K11251]
101353937: histone H2A type 1-C [K11251]
101354080: histone H2A-Bbd type 1-like [K11251]
101355468: histone H2A type 1 [K11251]
101357180: histone H2A type 2-B [K11251]
101357246: core histone macro-H2A.2 [K11251]
101357385: histone H2A.Z [K11251]
101357936: histone H2A type 2-C-like [K11251]
101358207: histone H2A-beta, sperm-like [K11251]
101361070: histone H2A-Bbd type 2/3-like [K11251]
101361644: histone H2A type 1 [K11251]
101361903: histone H2A type 1-D [K11251]
105756982: histone H2A-Bbd type 2/3 [K11251]
KAT5 (101359652): histone acetyltransferase KAT5 isoform X5 [K11304; EC 2.3.1.48]
ING3 (101359579): inhibitor of growth protein 3 [K11319]
BRD8 (101357981): bromodomain-containing protein 8 [K11321]
EPC2 (101347998): enhancer of polycomb homolog 2 isoform X2 [K11322]
DMAP1 (101357444): DNA methyltransferase 1-associated protein 1 [K11324]
RUVBL2 (101355281): RuvB-like protein 2 [K11338; EC 5.6.2.3]
MORF4L1 (101360879): mortality factor 4-like protein 1 [K11339]
ACTL6A (101347859): actin-like protein 6A isoform X1 [K11340]
YEATS4 (101350416): YEATS domain-containing protein 4 [K11341]
MORF4L2 (101341534): mortality factor 4-like protein 2 [K11342]
MRGBP (101345172): MRG-binding protein [K11343]
MEAF6 (101362007): chromatin modification-related protein EAF6 [K11344]
MBD2 (101351598): methyl-CpG-binding domain protein 2 [K11590]
MBD3 (101345119): methyl-CpG-binding domain protein 3 [K11591]
CHD3 (101349880): chromodomain-helicase-DNA-binding protein 3 [K11642; EC 5.6.2.-]
CHD4 (101351968): chromodomain-helicase-DNA-binding protein 4 [K11643; EC 5.6.2.-]
SMARCA4 (101351066): transcription activator BRG1 isoform X2 [K11647; EC 5.6.2.-]
101354166: probable global transcription activator SNF2L2 isoform X1 [K11647; EC 5.6.2.-]
SMARCB1 (101347788): SWI/SNF-related matrix-associated actin-dependent regulator of chromatin subfamily B member 1 isoform X1 [K11648]
SMARCC1 (101345666): SWI/SNF complex subunit SMARCC1 isoform X6 [K11649]
SMARCC2 (101352375): SWI/SNF complex subunit SMARCC2 isoform X4 [K11649]
SMARCD2 (101353479): SWI/SNF-related matrix-associated actin-dependent regulator of chromatin subfamily D member 2 [K11650]
SMARCD1 (101359413): SWI/SNF-related matrix-associated actin-dependent regulator of chromatin subfamily D member 1 isoform X4 [K11650]
SMARCD3 (101359955): SWI/SNF-related matrix-associated actin-dependent regulator of chromatin subfamily D member 3 [K11650]
SMARCE1 (101343007): SWI/SNF-related matrix-associated actin-dependent regulator of chromatin subfamily E member 1 [K11651]
ACTL6B (101344907): actin-like protein 6B isoform X1 [K11652]
ARID1A (101344298): AT-rich interactive domain-containing protein 1A isoform X1 [K11653]
ARID1B (101344508): AT-rich interactive domain-containing protein 1B isoform X1 [K11653]
SMARCA5 (101354759): SWI/SNF-related matrix-associated actin-dependent regulator of chromatin subfamily A member 5 [K11654; EC 5.6.2.-]
BAZ1A (101357882): bromodomain adjacent to zinc finger domain protein 1A [K11655]
CHRAC1 (101351184): chromatin accessibility complex protein 1 [K11656]
RSF1 (101344316): remodeling and spacing factor 1 [K11657]
BAZ1B (101359988): bromodomain adjacent to zinc finger domain protein 1B [K11658]
RBBP7 (101347189): histone-binding protein RBBP7 [K11659]
MTA2 (101344565): metastasis-associated protein MTA2 isoform X1 [K11660]
MTA1 (101355433): metastasis-associated protein MTA1 isoform X1 [K11660]
MTA3 (101357517): metastasis-associated protein MTA3 isoform X1 [K11660]
SRCAP (101351006): helicase SRCAP/SWR1 [K11661; EC 5.6.2.-]
ACTR6 (101357543): actin-related protein 6 [K11662]
ZNHIT1 (101349737): zinc finger HIT domain-containing protein 1 [K11663]
VPS72 (101345256): vacuolar protein sorting-associated protein 72 [K11664]
INO80 (101352029): chromatin-remodeling ATPase INO80 [K11665; EC 5.6.2.-]
INO80B (101346349): INO80 complex subunit B [K11666]
INO80C (101342768): INO80 complex subunit C [K11667]
INO80D (101353819): INO80 complex subunit D [K11668]
INO80E (101343205): INO80 complex subunit E [K11669]
TFPT (101351781): TCF3 fusion partner [K11670]
NFRKB (101361871): nuclear factor related to kappa-B-binding protein [K11671]
ACTR5 (101354051): actin-related protein 5 [K11672]
ACTR8 (101358101): actin-related protein 8 [K11673]
MCRS1 (101356080): microspherule protein 1 [K11674]
BRD7 (101341551): bromodomain-containing protein 7 isoform X2 [K11723]
SMARCA1 (101349205): SWI/SNF-related matrix-associated actin-dependent regulator of chromatin subfamily A member 1 [K11727; EC 5.6.2.-]
BPTF (101350452): nucleosome-remodeling factor subunit BPTF [K11728]
PBRM1 (101348982): protein polybromo-1 [K11757]
ARID2 (101347615): AT-rich interactive domain-containing protein 2 isoform X1 [K11765]
DPF2 (101340744): zinc finger protein ubi-d4 [K13196]
BAZ2A (101347176): bromodomain adjacent to zinc finger domain protein 2A [K15224]
BRD9 (101344229): bromodomain-containing protein 9 [K22184]
PHF10 (101360536): BRG1-associated factor 45A [K22197]
DPF3 (101344834): zinc finger protein DPF3 [K22198]
DPF1 (101354128): zinc finger protein neuro-d4 isoform X2 [K22198]
GATAD2B (101345501): transcriptional repressor p66-beta [K23194]
GATAD2A (101359304): transcriptional repressor p66-alpha [K23194]
PHF6 (101358939): PHD finger protein 6 isoform X2 [K23310]
BACC1 (101340710): chromatin complexes subunit BAP18 [K23406]
BCL7C (101353190): B-cell CLL/lymphoma 7 protein family member C [K25605]
BICRA (101349037): BRD4-interacting chromatin-remodeling complex-associated protein [K25612]
101356136: cat eye syndrome critical region protein 2 [K25830]
BAZ2B (101359017): bromodomain adjacent to zinc finger domain protein 2B [K26167]
CDK2AP1 (101360957): cyclin-dependent kinase 2-associated protein 1 [K26454]

The pathway described above: ATP-dependent chromatin remodeling - Trichechus manatus latirostris (Florida manatee)
KEGG pathway tmu03082
Class: Genetic Information Processing > Chromosome
